Pathway: Steroid biosynthesis - Stakelama tenebrarum
KEGG pathway spzr00100
Organism: Stakelama tenebrarum (Prokaryotes > Bacteria > Alphaproteobacteria > Stakelama)
Derived from the reference map by orthology, which does not show that the pathway is active here.
Class: Metabolism > Lipid metabolism

Reactions
- Delta7-Avenasterol => 5-Dehydroavenasterol. Delta7-Avenasterol + 2 Ferrocytochrome b5 + Oxygen + 2 H+ <=> 5-Dehydroavenasterol + 2 Ferricytochrome b5 + 2 H2O (R07486, EC 1.14.19.20). Catalysed by Delta7-sterol 5-desaturase: G5C33_02000.
- Episterol => 5-Dehydroepisterol. Episterol + 2 Ferrocytochrome b5 + Oxygen + 2 H+ <=> 5-Dehydroepisterol + 2 Ferricytochrome b5 + 2 H2O (R07491, EC 1.14.19.20). Catalysed by Delta7-sterol 5-desaturase: G5C33_02000.
- Lathosterol => 7-Dehydrocholesterol. Lathosterol + 2 Ferrocytochrome b5 + Oxygen + 2 H+ <=> 7-Dehydrocholesterol + 2 Ferricytochrome b5 + 2 H2O (R07215, EC 1.14.19.20). Catalysed by Delta7-sterol 5-desaturase: G5C33_02000.
- Episterol => 5,7,24(28)-Ergostatrienol. Episterol + 2 Ferrocytochrome b5 + Oxygen + 2 H+ <=> 5,7,24(28)-Ergostatrienol + 2 Ferricytochrome b5 + 2 H2O (R07505). Catalysed by Delta7-sterol 5-desaturase: G5C33_02000.
